# Plant reproduction > flowering > floral meristem identity control > substrate(LEAFY) adaptor of regulatory SCF ubiquitin ligase (UFO)

Organism: Oryza sativa Japonica Group
Source: MapMan bin assignment (MapMan store resource 541)

Genes assigned to this bin (1):
- LOC107277138 (protein ABERRANT PANICLE ORGANIZATION 1)

Identifier: 28.1.4.2
Parent bin: Plant reproduction > flowering > floral meristem identity control
